Organism: Thermoplasma volcanium GSS1. Proteins placed by automatic annotation (unreviewed entries).

Member: 2-(3-amino-3-carboxypropyl)histidine synthase (EC 2.5.1.108). Genes: TVG1411317 (Q978Q2)
  L-histidyl-[translation elongation factor 2] + S-adenosyl-L-methionine = 2-[(3S)-amino-3-carboxypropyl]-L-histidyl-[translation elongation factor 2] + S-methyl-5'-thioadenosine + H(+) [RHEA:36783]

Pathway: peptidyl-diphthamide biosynthesis (protein modification) in Thermoplasma volcanium GSS1.
